Target: Mat2b
Organism: Mus musculus (translated from human by orthology)
Evidence: text mining, prediction, high-throughput screens or automatic expansion of pathway diagrams; not curated as such by hand
Identifier: Q99LB6
Protein name: Methionine adenosyltransferase 2 subunit beta

Text-mined or predicted regulation:
1. Sp3 (Transcription factor Sp3) induces transcription of Mat2b [ARACNe-GTEx, ExTRI, RegNetwork, TRED, DoRothEA confidence D; PMID 11337507]
2. Transcription factors without a cited paper, each regulates transcription of Mat2b: Ctcf [ARACNe-GTEx, PAZAR, DoRothEA confidence D]; E2f4, Ets1, Fos, Foxa1, Prdm14, Stat1 [PAZAR, DoRothEA confidence D]; Egr1 [HOCOMOCO, PAZAR, DoRothEA confidence C]; Gata2 [JASPAR, PAZAR, DoRothEA confidence C]; Kmt2a, Nfya [ReMap, DoRothEA confidence D]; Nfyb, Sp4 [ARACNe-GTEx, ReMap, DoRothEA confidence C]